Oxidative Phosphorylation in Leptospira alstonii GWTS 1
Subsystem of EMBL GEMs Leptospira alstonii GWTS 1, a genome-scale metabolic model of Leptospira alstonii GWTS 1. It holds 19 reactions and 15 genes.
The model file names no subsystems; reactions are grouped by the subsystem or pathway that their identifiers have in BiGG, VMH, KEGG or MetaCyc, so a group may be only a fragment of its pathway.

- ATP [cytosol] + H2O [cytosol] + Calcium [extracellular space] -> ADP [cytosol] + Calcium [cytosol] + H+ [cytosol] + Phosphate [cytosol]. Calcium transport via ABC system (EC 3.6.3.8), encoded by WP_069609539.1.
- Formate [cytosol] + 3 H+ [cytosol] + Ubiquinone-8 [cytosol] -> CO2 [cytosol] + Ubiquinol-8 [cytosol] + 2 H+ [extracellular space]. Formate dehydrogenase (quinone-8: 2 protons) (EC 1.2.2.1), encoded by WP_083244057.1.
- Glycerol 3-phosphate + Ubiquinone-8 -> Dihydroxyacetone phosphate + Ubiquinol-8 in the cytosol. Glycerol-3-phosphate dehydrogenase (ubiquinone-8), encoded by WP_069607430.1.
- Glycerol 3-phosphate + Menaquinone 8 -> Dihydroxyacetone phosphate + Menaquinol 8 in the cytosol. Glycerol-3-phosphate dehydrogenase (menaquinone-8), encoded by WP_069607430.1.
- Ubiquinone-8 [cytosol] + D-Glucose [periplasm] + H2O [periplasm] -> Ubiquinol-8 [cytosol] + D-Gluconate [periplasm] + H+ [periplasm]. Glucose dehydrogenase (ubiquinone-8 as acceptor) (periplasm), encoded by WP_069607458.1 or WP_083244213.1.
- L-Lactate + Ubiquinone-8 -> Pyruvate + Ubiquinol-8 in the cytosol. L-Lactate dehydrogenase (ubiquinone) (EC 1.1.2.3), encoded by WP_069607812.1.
- L-Lactate + Menaquinone 8 -> Menaquinol 8 + Pyruvate in the cytosol. L-Lactate dehydrogenase (menaquinone) (EC 1.1.2.3), encoded by WP_069607812.1.
- H+ + Menaquinone 8 + NADH -> Menaquinol 8 + NAD+ in the cytosol. NADH dehydrogenase (menaquinone-8 & 0 protons), encoded by WP_069608472.1.
- H+ + NADH + Ubiquinone-8 -> NAD+ + Ubiquinol-8 in the cytosol. NADH dehydrogenase (ubiquinone-8 ), encoded by WP_069608472.1.
- H+ + NADPH + Ubiquinone-8 -> NADP+ + Ubiquinol-8 in the cytosol. NADPH Quinone Reductase (Ubiquinone-8), encoded by WP_069605957.1.
- NAD+ + NADPH -> NADH + NADP+ in the cytosol. NAD transhydrogenase (EC 1.6.1.3), encoded by WP_069605696.1 and WP_069608769.1.
- 5 H+ + 3 NADH + Nitrite -> 2 H2O + 3 NAD+ + Ammonium in the cytosol. Nitrite Reductase (NADH) (EC 1.7.1.4), encoded by WP_069605902.1 and WP_069609037.1.
- H+ + NADPH + Ubiquinone -> NADP+ + Ubiquinol in the cytosol. QRr, encoded by WP_069606473.1.
- NADH [cytosol] + NADP+ [cytosol] + 2 H+ [extracellular space] -> 2 H+ [cytosol] + NAD+ [cytosol] + NADPH [cytosol]. NAD(P) transhydrogenase (EC 1.6.1.1), encoded by WP_069605696.1 and WP_069608769.1.
- NADH [cytosol] + NADP+ [cytosol] + 2 H+ [periplasm] -> 2 H+ [cytosol] + NAD+ [cytosol] + NADPH [cytosol]. NAD(P) transhydrogenase (periplasm) (EC 1.6.1.1), encoded by WP_069605696.1 and WP_069608769.1.
- H+ + NADPH + Oxidized thioredoxin -> NADP+ + Reduced thioredoxin in the cytosol. Thioredoxin reductase (NADPH) (EC 1.8.1.9), encoded by WP_069607532.1 or WP_069609518.1.
- 2-Demethylmenaquinol 8 [cytosol] + Dimethyl sulfoxide [extracellular space] -> 2-Demethylmenaquinone 8 [cytosol] + Dimethyl sulfide [extracellular space] + H2O [extracellular space]. Dimethyl sulfoxide reductase (Demethylmenaquinol 8), no gene assigned.
- 2-Demethylmenaquinone 8 + Glycerol 3-phosphate -> 2-Demethylmenaquinol 8 + Dihydroxyacetone phosphate in the cytosol. Glycerol-3-phosphate dehydrogenase (demethylmenaquinone-8) (EC 1.1.99.5), encoded by WP_069607430.1.
- 2-Demethylmenaquinone 8 + H+ + NADH -> 2-Demethylmenaquinol 8 + NAD+ in the cytosol. NADH dehydrogenase (demethylmenaquinone-8 & 0 protons), encoded by WP_069608472.1.

Genes: WP_069609539.1, WP_083244057.1, WP_069607430.1, WP_069607458.1, WP_083244213.1, WP_069607812.1, WP_069608472.1, WP_069605957.1, WP_069605696.1, WP_069608769.1, WP_069605902.1, WP_069609037.1, WP_069606473.1, WP_069607532.1, WP_069609518.1